Pathway: Ribosome - Trichoderma reesei RUT C-30
KEGG pathway trr03010
Organism: Trichoderma reesei RUT C-30 (Eukaryotes > Fungi > Ascomycetes > Sordariomycetes)
The steps and any description are KEGG's general ones. This genome's genes are matched to them by orthology.
Class: Genetic Information Processing > Translation

Genes
* M419DRAFT_99715: ribosomal protein S2 [K02998]
* M419DRAFT_121785: 40S ribosomal protein S2 [K02981]
* M419DRAFT_114964: ribosomal protein S3 [K02985]
* M419DRAFT_138355: ribosomal protein S3Ae [K02984]
* M419DRAFT_125474: ribosomal protein S4 [K02987]
* M419DRAFT_137493: 40S ribosomal protein S5 [K02989]
* M419DRAFT_122200: ribosomal protein S6e [K02991]
* M419DRAFT_141508: ribosomal protein S7e [K02993]
* M419DRAFT_70282: putative ribosomal protein Rps8bp [K02995]
* M419DRAFT_109275: ribosomal protein S4 [K02997]
* M419DRAFT_105891: hypothetical protein [K02947]
* M419DRAFT_123771: 40S ribosomal protein S11 [K02949]
* M419DRAFT_93965: 40S ribosomal S12 protein [K02951]
* M419DRAFT_122274: hypothetical protein [K02953]
* M419DRAFT_123592: 40S ribosomal protein S14 [K02955]
* M419DRAFT_122235: ribosomal protein S19 [K02958]
* M419DRAFT_121497: 40S ribosomal protein S22 [K02957]
* M419DRAFT_118104: ribosomal protein S9 [K02960]
* M419DRAFT_112818: 40S ribosomal protein S17 [K02962]
* M419DRAFT_136457: 40S ribosomal protein S18 [K02964]
* M419DRAFT_141603: 40S ribosomal protein S19 [K02966]
* M419DRAFT_141093: 40S ribosomal protein S20 [K02969]
* M419DRAFT_121751: 40S ribosomal protein S21 [K02971]
* M419DRAFT_123319: ribosomal protein S12/S23 [K02973]
* M419DRAFT_138983: hypothetical protein [K02974]
* M419DRAFT_99775: ribosomal protein S25 [K02975]
* M419DRAFT_89189: 40S ribosomal protein S26 [K02976]
* M419DRAFT_124035: hypothetical protein [K02978]
* M419DRAFT_124892: ubiquitin-domain-containing protein [K02977]
* M419DRAFT_118337: ribosomal protein S28e [K02979]
* M419DRAFT_10538: ribosomal protein S14 [K02980]
* M419DRAFT_87944: ribosomal protein S30 [K02983]
* M419DRAFT_107701: WD domain-containing protein [K14753]
* M419DRAFT_110411: alpha-L RNA-binding motif-containing protein [K02986]
* M419DRAFT_24868: 37S ribosomal protein S5 [K02988]
* M419DRAFT_141961: ribosomal protein S7 [K02992]
* M419DRAFT_5288: ribosomal protein S8 [K02994]
* M419DRAFT_115612: 37S ribosomal protein S9 [K02996]
* M419DRAFT_105041: ribosomal protein S10 [K02946]
* M419DRAFT_89860: translational machinery component [K02948]
* M419DRAFT_42540: ribosomal protein S12 [K02950]
* M419DRAFT_38938: 30S ribosomal protein S13 [K02952]
* M419DRAFT_37828: glucocorticoid receptor-like (DNA-binding domain) [K02954]
* M419DRAFT_138784: ribosomal protein S16 [K02959]
* M419DRAFT_78101: nucleic acid-binding protein [K02961]
* M419DRAFT_38287: ribosomal protein S18 [K02963]
* M419DRAFT_134382: ribosomal protein S19 [K02965]
* M419DRAFT_99118: 37S ribosomal protein S25 [K17402]
* M419DRAFT_75039: putative ribosomal protein DAP3 [K17408]
* M419DRAFT_23286: putative mitochondral 37S ribosomal protein S27 [K17411]
* M419DRAFT_131966: mitochondrial ribosomal protein [K17413]
* M419DRAFT_132293: 37S ribosomal protein Mrp10 [K27290]
* M419DRAFT_143056: hypothetical protein [K17415]
* M419DRAFT_124553: hypothetical protein [K17417]
* M419DRAFT_121507: 60S ribosomal protein L3 [K02925]
* M419DRAFT_138258: putative 60S ribosomal protein L4 [K02930]
* M419DRAFT_102884: hypothetical protein [K02932]
* M419DRAFT_23960: hypothetical protein [K02934]
* M419DRAFT_141623: 60S ribosomal protein L7 [K02937]
* M419DRAFT_116359: 60S ribosomal protein L8 [K02936]
* M419DRAFT_68206: 60S ribosomal protein L2 [K02938]
* M419DRAFT_100322: 60S ribosomal protein L9 [K02940]
* M419DRAFT_26315: ribosomal protein L10e [K02866]
* M419DRAFT_94100: 60S ribosomal protein L10A [K02865]
* M419DRAFT_107777: 60S ribosomal protein L11 [K02868]
* M419DRAFT_102051: 60S ribosomal protein L12 [K02870]
* M419DRAFT_122998: ribosomal protein L13e [K02873]
* M419DRAFT_26748: 60S ribosomal protein L16 [K02872]
* M419DRAFT_119817: ribosomal protein L14 [K02875]
* M419DRAFT_79440: 60S ribosomal protein l15 [K02877]
* M419DRAFT_124357: 60S ribosomal protein L17 [K02880]
* M419DRAFT_122290: ribosomal protein L18e [K02883]
* M419DRAFT_67379: ribosomal protein L18ae [K02882]
* M419DRAFT_97661: 60S ribosomal protein L21 [K02889]
* M419DRAFT_124632: ribosomal protein L22e [K02891]
* M419DRAFT_121753: 60S ribosomal protein L23 [K02894]
* M419DRAFT_92000: 60S ribosomal protein l23 [K02893]
* M419DRAFT_125112: 60S ribosomal protein L24a [K02896]
* M419DRAFT_32536: hypothetical protein [K02896]
* M419DRAFT_138653: 60S ribosomal protein L126 [K02898]
* M419DRAFT_123555: hypothetical protein [K02901]
* M419DRAFT_95026: hypothetical protein [K02900]
* M419DRAFT_66283: ribosomal protein L28e [K02903]
* M419DRAFT_26979: ribosomal L29e family protein [K02905]
* M419DRAFT_138742: L30e-like protein [K02908]
* M419DRAFT_94784: 60S ribosomal protein l31 [K02910]
* M419DRAFT_24189: 60S ribosomal protein L32 [K02912]
* M419DRAFT_140656: 60S ribosomal protein L34 [K02915]
* M419DRAFT_33243: 60S ribosomal protein L35 [K02918]
* M419DRAFT_119034: 60S ribosomal protein L33 [K02917]
* M419DRAFT_110939: 60S ribosomal protein L36 [K02920]
* M419DRAFT_125092: hypothetical protein [K02922]
* M419DRAFT_93996: ribosomal protein L37ae [K02921]
* M419DRAFT_118530: ribosomal protein L38e [K02923]
* M419DRAFT_117070: ribosomal protein L39e [K02924]
* M419DRAFT_42395: ubiquitin [K02927]
* M419DRAFT_123633: hypothetical protein [K02929]
* M419DRAFT_140713: hypothetical protein [K02941]
* M419DRAFT_115224: hypothetical protein [K02942]
* M419DRAFT_124419: ribosomal protein 60S [K02943]
* M419DRAFT_97853: 60S ribosomal protein L1 [K02863]
* M419DRAFT_141401: 60S ribosomal protein L2 [K02886]
* M419DRAFT_137209: 60S ribosomal protein L3 [K02906]
* M419DRAFT_97742: ribosomal protein L4 [K02926]
* M419DRAFT_10494: ribosomal protein L5 [K02931]
* M419DRAFT_25623: ribosomal protein L6 [K02933]
* M419DRAFT_89876: hypothetical protein [K02864]
* M419DRAFT_97508: 60S ribosomal protein L19 [K02867]
* M419DRAFT_71591: ClpS-like protein [K02935]
* M419DRAFT_128248: ribosomal protein L13 [K02871]
* M419DRAFT_124219: putative ribosomal protein YmL8 [K02879]
* M419DRAFT_72199: putative ribosomal protein [K02884]
* M419DRAFT_133077: hypothetical protein [K02888]
* M419DRAFT_31563: hypothetical protein [K02892]
* M419DRAFT_115020: KOW motif-containing protein [K02895]
* M419DRAFT_140946: hypothetical protein [K02899]
* M419DRAFT_87525: hypothetical protein [K02902]
* M419DRAFT_123522: putative 50S ribosomal protein L30 [K02907]
* M419DRAFT_9909: hypothetical protein [K02913]
* M419DRAFT_76345: hypothetical protein [K02914]
* M419DRAFT_100782: hypothetical protein [K02919]
* M419DRAFT_68960: hypothetical protein [K17421]
* M419DRAFT_100855: 50S ribosomal protein YmL27 [K17422]
* M419DRAFT_9019: mitochondrial 54S ribosomal protein L51 [K17424]
* M419DRAFT_68259: hypothetical protein [K17427]
* M419DRAFT_134096: 50S ribosomal protein L4 [K17428]
* M419DRAFT_55833: hypothetical protein [K17430]
* M419DRAFT_67449: ribosomal protein L44 [K17434]
* M419DRAFT_127575: hypothetical protein [K17435]
* M419DRAFT_78035: peptidyl-tRNA hydrolase domain-containing protein [K15033; EC 3.1.1.29]
* M419DRAFT_77466: hypothetical protein [K17437]
* M419DRAFT_7019: hypothetical protein [K17438]
* M419DRAFT_76483: ribosomal protein YmL35 [K17439]
* M419DRAFT_68870: hypothetical protein [K17440]
